A KEGG organism pathway
Organism: Providencia zhejiangensis (Prokaryotes > Bacteria > Enterobacteria > Providencia)
Projected from a reference pathway through KEGG orthologs, so not all of it need apply to this organism.
Only part of this genome's gene assignments is listed here.

## Reaction sequence 1
1) Acetyl-CoA + Oxaloacetate <=> Citrate. Citrate + CoA <=> Acetyl-CoA + H2O + Oxaloacetate (R00351, EC 2.3.3.5). Catalysed by 2-methylcitrate synthase: prpC (ACE2AM_06805).
2) Citrate <=> cis-Aconitate. Citrate <=> cis-Aconitate + H2O (R01325, EC 4.2.1.3). Catalysed by aconitate hydratase 2 / 2-methylisocitrate dehydratase: acnB (ACE2AM_06550); aconitate hydratase A / 2-methylisocitrate dehydratase: acnA (ACE2AM_09760).
3) cis-Aconitate <=> Isocitrate. Isocitrate <=> cis-Aconitate + H2O (R01900, EC 4.2.1.3). Catalysed by aconitate hydratase 2 / 2-methylisocitrate dehydratase: acnB; aconitate hydratase A / 2-methylisocitrate dehydratase: acnA.
4) Isocitrate => Glyoxylate. Isocitrate <=> Succinate + Glyoxylate (R00479, EC 4.1.3.1). Catalysed by isocitrate/methylisocitrate lyase: aceA (ACE2AM_01920).
5) Acetyl-CoA + Glyoxylate <=> (S)-Malate. (S)-Malate + CoA <=> Acetyl-CoA + H2O + Glyoxylate (R00472, EC 2.3.3.9). Catalysed by malate synthase: aceB (ACE2AM_01915).
6) (S)-Malate <=> Oxaloacetate. (S)-Malate + NAD+ <=> Oxaloacetate + NADH + H+ (R00342, EC 1.1.1.37). Catalysed by malate dehydrogenase: mdh (ACE2AM_17660).

## Further reactions
Glycine => L-Serine. 5,10-Methylenetetrahydrofolate + Glycine + H2O <=> Tetrahydrofolate + L-Serine (R00945, EC 2.1.2.1). Catalysed by glycine hydroxymethyltransferase: glyA (ACE2AM_07265).
Hydroxypyruvate => D-Glycerate. D-Glycerate + NAD+ <=> Hydroxypyruvate + NADH + H+ (R01388, EC 1.1.1.81). Catalysed by glyoxylate/hydroxypyruvate reductase: ghrA (ACE2AM_10970).
Hydroxypyruvate => D-Glycerate. D-Glycerate + NADP+ <=> Hydroxypyruvate + NADPH + H+ (R01392, EC 1.1.1.79, 1.1.1.81). Catalysed by glyoxylate/hydroxypyruvate reductase: ghrA.
Glycine => Ammonia. Glycine + Tetrahydrofolate + NAD+ <=> 5,10-Methylenetetrahydrofolate + Ammonia + CO2 + NADH + H+ (R01221, EC 1.4.1.27). Catalysed by glycine cleavage system P protein (glycine dehydrogenase): gcvP (ACE2AM_06675); dihydrolipoyl dehydrogenase: lpdA (ACE2AM_06540); glycine cleavage system T protein (aminomethyltransferase): gcvT (ACE2AM_06665); glycine cleavage system H protein: gcvH (ACE2AM_06670).
Formate <=> CO2. Formate + NAD+ <=> H+ + CO2 + NADH (R00519, EC 1.17.1.9). Catalysed by formate dehydrogenase major subunit: fdnG (ACE2AM_19210); formate dehydrogenase iron-sulfur subunit: fdxH (ACE2AM_19205); formate dehydrogenase subunit gamma: fdoI (ACE2AM_19200).
Oxalyl-CoA => Formyl-CoA. Oxalyl-CoA <=> Formyl-CoA + CO2 (R01908, EC 4.1.1.8). Catalysed by oxalyl-CoA decarboxylase: oxc (ACE2AM_19190).
Formyl-CoA => Oxalyl-CoA + Formate. Formyl-CoA + Oxalate <=> Formate + Oxalyl-CoA (R07290, EC 2.8.3.16). Catalysed by formyl-CoA transferase: frc (ACE2AM_19180), frc (ACE2AM_19195).
Glycolate <=> Glyoxylate. Glycolate + NADP+ <=> Glyoxylate + NADPH + H+ (R00465, EC 1.1.1.79). Catalysed by glyoxylate/hydroxypyruvate reductase: ghrA.
L-Glutamate => L-Glutamine. ATP + L-Glutamate + Ammonia <=> ADP + Orthophosphate + L-Glutamine (R00253, EC 6.3.1.2). Catalysed by glutamine synthetase: glnA (ACE2AM_01275).
Acetate => Acetyl-CoA. ATP + Acetate + CoA <=> AMP + Diphosphate + Acetyl-CoA (R00235, EC 6.2.1.1). Catalysed by acetyl-CoA synthetase: acs (ACE2AM_00295).
4-Hydroxy-2-oxoglutarate <=> Pyruvate + Glyoxylate (R00470, EC 4.1.3.42). Catalysed by 2-dehydro-3-deoxyphosphogluconate aldolase / (4S)-4-hydroxy-2-oxoglutarate aldolase: ACE2AM_01930.
N-Formylderivatives => Formate. 10-Formyltetrahydrofolate + H2O <=> Formate + Tetrahydrofolate (R00944, EC 3.5.1.10). Catalysed by formyltetrahydrofolate deformylase: purU (ACE2AM_09550).
meso-Tartaric acid <=> 2-Hydroxy-3-oxosuccinate. meso-Tartaric acid + NAD+ <=> 2-Hydroxy-3-oxosuccinate + NADH + H+ (R02545, EC 1.1.1.93). Catalysed by tartrate dehydrogenase/decarboxylase / D-malate dehydrogenase: ACE2AM_03060.
(R,R)-Tartaric acid <=> 2-Hydroxy-3-oxosuccinate. (R,R)-Tartaric acid + NAD+ <=> 2-Hydroxy-3-oxosuccinate + NADH + H+ (R06180, EC 1.1.1.93). Catalysed by tartrate dehydrogenase/decarboxylase / D-malate dehydrogenase: ACE2AM_03060.

Name of this pathway: Glyoxylate and dicarboxylate metabolism - Providencia zhejiangensis
KEGG pathway pzn00630
Class: Metabolism > Carbohydrate metabolism

## Modules complete in this genome
Glyoxylate cycle (M00012)
Glycine cleavage system (M00621)
